# Fatty acid degradation - Amphiprion ocellaris (clown anemonefish)
KEGG pathway aoce00071
Organism: Amphiprion ocellaris (clown anemonefish) (Eukaryotes > Animals > Fishes > other Teleostei)
Derived from the reference map by orthology, which does not show that the pathway is active here.
Class: Metabolism > Lipid metabolism

[beta-Oxidation (module M00087, complete in this genome)]
1) Palmitoyl-CoA => trans-Hexadec-2-enoyl-CoA. Palmitoyl-CoA + FAD <=> trans-Hexadec-2-enoyl-CoA + FADH2 (R01279, EC 1.3.3.6, 1.3.8.7, 1.3.8.8, 1.3.8.9). Catalysed by acyl-CoA oxidase: acox3 (111564180), acox1 (111564207); acyl-CoA dehydrogenase: acadm (111587374); long-chain-acyl-CoA dehydrogenase: acadl (111571820); very long chain acyl-CoA dehydrogenase: acadvl (111575585).
2) trans-Hexadec-2-enoyl-CoA <=> (S)-3-Hydroxyhexadecanoyl-CoA. (S)-3-Hydroxyhexadecanoyl-CoA <=> trans-Hexadec-2-enoyl-CoA + H2O (R04738, EC 4.2.1.17). Catalysed by enoyl-CoA hydratase: echs1 (111577443); enoyl-CoA hydratase / 3-hydroxyacyl-CoA dehydrogenase / 3,2-trans-enoyl-CoA isomerase: ehhadh (111588505); enoyl-CoA hydratase / long-chain 3-hydroxyacyl-CoA dehydrogenase: hadhab (111569588), hadhaa (111589017).
3) (S)-3-Hydroxyhexadecanoyl-CoA <=> 3-Oxopalmitoyl-CoA. (S)-3-Hydroxyhexadecanoyl-CoA + NAD+ <=> 3-Oxopalmitoyl-CoA + NADH + H+ (R04737, EC 1.1.1.211, 1.1.1.35). Catalysed by 3-hydroxyacyl-CoA dehydrogenase: 111570983, hadh (111578596); enoyl-CoA hydratase / 3-hydroxyacyl-CoA dehydrogenase / 3,2-trans-enoyl-CoA isomerase: ehhadh; enoyl-CoA hydratase / long-chain 3-hydroxyacyl-CoA dehydrogenase: hadhab, hadhaa.
4) 3-Oxopalmitoyl-CoA <=> Tetradecanoyl-CoA + Acetyl-CoA. Tetradecanoyl-CoA + Acetyl-CoA <=> CoA + 3-Oxopalmitoyl-CoA (R03991, EC 2.3.1.16). Catalysed by acetyl-CoA acyltransferase 2: acaa2 (111577286); acetyl-CoA acyltransferase: hadhb (111589018); acetyl-CoA acyltransferase 1: acaa1 (111563089).
5) Tetradecanoyl-CoA => trans-Tetradec-2-enoyl-CoA. Tetradecanoyl-CoA + FAD <=> trans-Tetradec-2-enoyl-CoA + FADH2 (R03990, EC 1.3.3.6, 1.3.8.7, 1.3.8.8, 1.3.8.9). Catalysed by acyl-CoA oxidase: acox3, acox1; acyl-CoA dehydrogenase: acadm; long-chain-acyl-CoA dehydrogenase: acadl; very long chain acyl-CoA dehydrogenase: acadvl.
6) trans-Tetradec-2-enoyl-CoA <=> (S)-3-Hydroxytetradecanoyl-CoA. (S)-3-Hydroxytetradecanoyl-CoA <=> trans-Tetradec-2-enoyl-CoA + H2O (R04740, EC 4.2.1.17). Catalysed by enoyl-CoA hydratase: echs1; enoyl-CoA hydratase / 3-hydroxyacyl-CoA dehydrogenase / 3,2-trans-enoyl-CoA isomerase: ehhadh; enoyl-CoA hydratase / long-chain 3-hydroxyacyl-CoA dehydrogenase: hadhab, hadhaa.
7) (S)-3-Hydroxytetradecanoyl-CoA <=> 3-Oxotetradecanoyl-CoA. (S)-3-Hydroxytetradecanoyl-CoA + NAD+ <=> 3-Oxotetradecanoyl-CoA + NADH (R04739, EC 1.1.1.211, 1.1.1.35). Catalysed by 3-hydroxyacyl-CoA dehydrogenase: 111570983, hadh; enoyl-CoA hydratase / 3-hydroxyacyl-CoA dehydrogenase / 3,2-trans-enoyl-CoA isomerase: ehhadh; enoyl-CoA hydratase / long-chain 3-hydroxyacyl-CoA dehydrogenase: hadhab, hadhaa.
8) 3-Oxotetradecanoyl-CoA <=> Lauroyl-CoA + Acetyl-CoA. Lauroyl-CoA + Acetyl-CoA <=> CoA + 3-Oxotetradecanoyl-CoA (R03858, EC 2.3.1.16). Catalysed by acetyl-CoA acyltransferase 2: acaa2; acetyl-CoA acyltransferase: hadhb; acetyl-CoA acyltransferase 1: acaa1.
9) Lauroyl-CoA => 2-trans-Dodecenoyl-CoA. Lauroyl-CoA + FAD <=> 2-trans-Dodecenoyl-CoA + FADH2 (R03857, EC 1.3.3.6, 1.3.8.7, 1.3.8.8). Catalysed by acyl-CoA oxidase: acox3, acox1; acyl-CoA dehydrogenase: acadm; long-chain-acyl-CoA dehydrogenase: acadl.
10) 2-trans-Dodecenoyl-CoA <=> (S)-3-Hydroxydodecanoyl-CoA. (S)-3-Hydroxydodecanoyl-CoA <=> 2-trans-Dodecenoyl-CoA + H2O (R04170, EC 4.2.1.17). Catalysed by enoyl-CoA hydratase: echs1; enoyl-CoA hydratase / 3-hydroxyacyl-CoA dehydrogenase / 3,2-trans-enoyl-CoA isomerase: ehhadh; enoyl-CoA hydratase / long-chain 3-hydroxyacyl-CoA dehydrogenase: hadhab, hadhaa.
11) (S)-3-Hydroxydodecanoyl-CoA <=> 3-Oxododecanoyl-CoA. (S)-3-Hydroxydodecanoyl-CoA + NAD+ <=> 3-Oxododecanoyl-CoA + NADH + H+ (R04741, EC 1.1.1.211, 1.1.1.35). Catalysed by 3-hydroxyacyl-CoA dehydrogenase: 111570983, hadh; enoyl-CoA hydratase / 3-hydroxyacyl-CoA dehydrogenase / 3,2-trans-enoyl-CoA isomerase: ehhadh; enoyl-CoA hydratase / long-chain 3-hydroxyacyl-CoA dehydrogenase: hadhab, hadhaa.
12) 3-Oxododecanoyl-CoA <=> Decanoyl-CoA + Acetyl-CoA. Decanoyl-CoA + Acetyl-CoA <=> CoA + 3-Oxododecanoyl-CoA (R04742, EC 2.3.1.16). Catalysed by acetyl-CoA acyltransferase 2: acaa2; acetyl-CoA acyltransferase: hadhb; acetyl-CoA acyltransferase 1: acaa1.
13) Decanoyl-CoA => trans-Dec-2-enoyl-CoA. Decanoyl-CoA + FAD <=> trans-Dec-2-enoyl-CoA + FADH2 (R04754, EC 1.3.3.6, 1.3.8.7, 1.3.8.8). Catalysed by acyl-CoA oxidase: acox3, acox1; acyl-CoA dehydrogenase: acadm; long-chain-acyl-CoA dehydrogenase: acadl.
14) trans-Dec-2-enoyl-CoA <=> (S)-Hydroxydecanoyl-CoA. (S)-Hydroxydecanoyl-CoA <=> trans-Dec-2-enoyl-CoA + H2O (R04744, EC 4.2.1.17). Catalysed by enoyl-CoA hydratase: echs1; enoyl-CoA hydratase / 3-hydroxyacyl-CoA dehydrogenase / 3,2-trans-enoyl-CoA isomerase: ehhadh; enoyl-CoA hydratase / long-chain 3-hydroxyacyl-CoA dehydrogenase: hadhab, hadhaa.
15) (S)-Hydroxydecanoyl-CoA <=> 3-Oxodecanoyl-CoA. (S)-Hydroxydecanoyl-CoA + NAD+ <=> 3-Oxodecanoyl-CoA + NADH + H+ (R04743, EC 1.1.1.211, 1.1.1.35). Catalysed by 3-hydroxyacyl-CoA dehydrogenase: 111570983, hadh; enoyl-CoA hydratase / 3-hydroxyacyl-CoA dehydrogenase / 3,2-trans-enoyl-CoA isomerase: ehhadh; enoyl-CoA hydratase / long-chain 3-hydroxyacyl-CoA dehydrogenase: hadhab, hadhaa.
16) 3-Oxodecanoyl-CoA <=> Octanoyl-CoA + Acetyl-CoA. Octanoyl-CoA + Acetyl-CoA <=> CoA + 3-Oxodecanoyl-CoA (R03778, EC 2.3.1.16). Catalysed by acetyl-CoA acyltransferase 2: acaa2; acetyl-CoA acyltransferase: hadhb; acetyl-CoA acyltransferase 1: acaa1.
17) Octanoyl-CoA => trans-Oct-2-enoyl-CoA. Octanoyl-CoA + FAD <=> trans-Oct-2-enoyl-CoA + FADH2 (R03777, EC 1.3.3.6, 1.3.8.7, 1.3.8.8). Catalysed by acyl-CoA oxidase: acox3, acox1; acyl-CoA dehydrogenase: acadm; long-chain-acyl-CoA dehydrogenase: acadl.
18) trans-Oct-2-enoyl-CoA <=> (S)-3-Hydroxyoctanoyl-CoA. (S)-3-Hydroxyoctanoyl-CoA <=> trans-Oct-2-enoyl-CoA + H2O (R04746, EC 4.2.1.17). Catalysed by enoyl-CoA hydratase: echs1; enoyl-CoA hydratase / 3-hydroxyacyl-CoA dehydrogenase / 3,2-trans-enoyl-CoA isomerase: ehhadh; enoyl-CoA hydratase / long-chain 3-hydroxyacyl-CoA dehydrogenase: hadhab, hadhaa.
19) (S)-3-Hydroxyoctanoyl-CoA <=> 3-Oxooctanoyl-CoA. (S)-3-Hydroxyoctanoyl-CoA + NAD+ <=> 3-Oxooctanoyl-CoA + NADH + H+ (R04745, EC 1.1.1.211, 1.1.1.35). Catalysed by 3-hydroxyacyl-CoA dehydrogenase: 111570983, hadh; enoyl-CoA hydratase / 3-hydroxyacyl-CoA dehydrogenase / 3,2-trans-enoyl-CoA isomerase: ehhadh; enoyl-CoA hydratase / long-chain 3-hydroxyacyl-CoA dehydrogenase: hadhab, hadhaa.
20) 3-Oxooctanoyl-CoA <=> Hexanoyl-CoA + Acetyl-CoA. Hexanoyl-CoA + Acetyl-CoA <=> CoA + 3-Oxooctanoyl-CoA (R04747, EC 2.3.1.16). Catalysed by acetyl-CoA acyltransferase 2: acaa2; acetyl-CoA acyltransferase: hadhb; acetyl-CoA acyltransferase 1: acaa1.
21) Hexanoyl-CoA => trans-Hex-2-enoyl-CoA. Hexanoyl-CoA + FAD <=> trans-Hex-2-enoyl-CoA + FADH2 (R04751, EC 1.3.3.6, 1.3.8.1, 1.3.8.5, 1.3.8.7, 1.3.8.8). Catalysed by acyl-CoA oxidase: acox3, acox1; butyryl-CoA dehydrogenase: acads (111566122); acyl-CoA dehydrogenase: acadm; long-chain-acyl-CoA dehydrogenase: acadl; short-chain 2-methylacyl-CoA dehydrogenase: acadsb (111582229).
22) trans-Hex-2-enoyl-CoA <=> (S)-Hydroxyhexanoyl-CoA. (S)-Hydroxyhexanoyl-CoA <=> trans-Hex-2-enoyl-CoA + H2O (R04749, EC 4.2.1.17). Catalysed by enoyl-CoA hydratase: echs1; enoyl-CoA hydratase / 3-hydroxyacyl-CoA dehydrogenase / 3,2-trans-enoyl-CoA isomerase: ehhadh; enoyl-CoA hydratase / long-chain 3-hydroxyacyl-CoA dehydrogenase: hadhab, hadhaa.
23) (S)-Hydroxyhexanoyl-CoA <=> 3-Oxohexanoyl-CoA. (S)-Hydroxyhexanoyl-CoA + NAD+ <=> 3-Oxohexanoyl-CoA + NADH + H+ (R04748, EC 1.1.1.211, 1.1.1.35). Catalysed by 3-hydroxyacyl-CoA dehydrogenase: 111570983, hadh; enoyl-CoA hydratase / 3-hydroxyacyl-CoA dehydrogenase / 3,2-trans-enoyl-CoA isomerase: ehhadh; enoyl-CoA hydratase / long-chain 3-hydroxyacyl-CoA dehydrogenase: hadhab, hadhaa.
24) 3-Oxohexanoyl-CoA <=> Butanoyl-CoA + Acetyl-CoA. Acetyl-CoA + Butanoyl-CoA <=> CoA + 3-Oxohexanoyl-CoA (R01177, EC 2.3.1.16, 2.3.1.9). Catalysed by acetyl-CoA C-acetyltransferase: acat2 (111574222), acat1 (111583607); acetyl-CoA acyltransferase 2: acaa2; acetyl-CoA acyltransferase: hadhb; acetyl-CoA acyltransferase 1: acaa1.
25) Butanoyl-CoA => Crotonoyl-CoA. Butanoyl-CoA + FAD <=> FADH2 + Crotonoyl-CoA (R01175, EC 1.3.3.6, 1.3.8.1, 1.3.8.7). Catalysed by acyl-CoA oxidase: acox3, acox1; butyryl-CoA dehydrogenase: acads; acyl-CoA dehydrogenase: acadm; short-chain 2-methylacyl-CoA dehydrogenase: acadsb.
26) Crotonoyl-CoA <=> (S)-3-Hydroxybutanoyl-CoA. (S)-3-Hydroxybutanoyl-CoA <=> Crotonoyl-CoA + H2O (R03026, EC 4.2.1.17). Catalysed by enoyl-CoA hydratase: echs1; enoyl-CoA hydratase / 3-hydroxyacyl-CoA dehydrogenase / 3,2-trans-enoyl-CoA isomerase: ehhadh; enoyl-CoA hydratase / long-chain 3-hydroxyacyl-CoA dehydrogenase: hadhab, hadhaa.
27) (S)-3-Hydroxybutanoyl-CoA <=> Acetoacetyl-CoA. (S)-3-Hydroxybutanoyl-CoA + NAD+ <=> Acetoacetyl-CoA + NADH + H+ (R01975, EC 1.1.1.35). Catalysed by 3-hydroxyacyl-CoA dehydrogenase: 111570983, hadh; enoyl-CoA hydratase / 3-hydroxyacyl-CoA dehydrogenase / 3,2-trans-enoyl-CoA isomerase: ehhadh.
28) Acetoacetyl-CoA <=> Acetyl-CoA. 2 Acetyl-CoA <=> CoA + Acetoacetyl-CoA (R00238, EC 2.3.1.16, 2.3.1.9). Catalysed by acetyl-CoA C-acetyltransferase: acat2, acat1; acetyl-CoA acyltransferase 2: acaa2; acetyl-CoA acyltransferase: hadhb; acetyl-CoA acyltransferase 1: acaa1.

[Further reactions]
* Hexadecanoic acid <=> Palmitoyl-CoA. ATP + Hexadecanoic acid + CoA <=> AMP + Palmitoyl-CoA + Diphosphate (R01280, EC 6.2.1.3). Catalysed by long-chain-fatty-acid---CoA ligase: acsl5 (111563180), acsl6 (111563733), acsl1a (111575311), acsl3a (111577116), acsl3b (111577308), acsl2 (111578646), 111580985, acsl4a (111583178); long-chain-fatty-acid---CoA ligase: 111580415, acsbg1 (111581262), acsbg2 (111584718).
* L-Palmitoylcarnitine => Palmitoyl-CoA. Palmitoyl-CoA + L-Carnitine <=> CoA + L-Palmitoylcarnitine (R01923, EC 2.3.1.21). Catalysed by carnitine O-palmitoyltransferase 1, liver isoform: cpt1a2b (111566371), cpt1ab (111578081), cpt1b (111583226), 111584601; carnitine O-palmitoyltransferase 2: cpt2 (111576145).
* Glutaryl-CoA => Crotonoyl-CoA. Glutaryl-CoA + FAD <=> FADH2 + Crotonoyl-CoA + CO2 (R02487, EC 1.3.8.6). Catalysed by glutaryl-CoA dehydrogenase: gcdhb (111570605), gcdha (111582739).
* cis,cis-3,6-Dodecadienoyl-CoA <=> trans,cis-Lauro-2,6-dienoyl-CoA (R04756, EC 5.3.3.8). Catalysed by enoyl-CoA hydratase / 3-hydroxyacyl-CoA dehydrogenase / 3,2-trans-enoyl-CoA isomerase: ehhadh; Delta3-Delta2-enoyl-CoA isomerase: eci1 (111566378); Delta3-Delta2-enoyl-CoA isomerase: eci2 (111581433).
* Primary alcohol <=> Aldehyde. Primary alcohol + NAD+ <=> Aldehyde + NADH + H+ (R00623, EC 1.1.1.1). Catalysed by S-(hydroxymethyl)glutathione dehydrogenase / alcohol dehydrogenase: 111562574, 111562590, 111562591, 111562592, 111562593, 111568344, 111588371, 111588373, 129347215.
* Aldehyde <=> Fatty acid. Aldehyde + NAD+ + H2O <=> Fatty acid + NADH + H+ (R00631, EC 1.2.1.3). Catalysed by aldehyde dehydrogenase (NAD+): aldh16a1 (111566376), aldh2 (111569451), aldh3a2b (111580865), 111581222, 111581226; aldehyde dehydrogenase family 9 member A1: aldh9a1a.1 (111576143), aldh9a1b (111587224); aldehyde dehydrogenase family 7 member A1: aldh7a1 (111565984).
* Fatty acid => omega-Hydroxy fatty acid. Fatty acid + Oxygen + [Reduced NADPH---hemoprotein reductase] <=> omega-Hydroxy fatty acid + [Oxidized NADPH---hemoprotein reductase] + H2O (R01348, EC 1.14.14.80). Catalysed by long-chain fatty acid omega-monooxygenase: cyp2u1 (111570989).

[Modules complete in this genome]
* beta-Oxidation, acyl-CoA synthesis (M00086)
* beta-Oxidation (M00087)
